Organism: Vaccinium macrocarpon
Source: MapMan bin assignment (PLAZA 5.0)

Genes assigned to this bin (1):
- vmacro12429

MapMan bin: Protein modification > lipidation > glycophosphatidylinositol (GPI) anchor addition > GPI transamidase complex > component PIG-K
Identifier: 18.3.4.2.1
Parent bin: Protein modification > lipidation > glycophosphatidylinositol (GPI) anchor addition > GPI transamidase complex
